Organism: Triticum turgidum
Source: MapMan bin assignment (PLAZA 5.0)

Recombinase (2):
TRITD5Av1G101960, TRITD5Bv1G082900

DMC1-recruitment protein (3):
TRITD3Av1G025750 TRITD3Av1G029880 TRITD3Bv1G034480

RAD51c-XRCC3 accessory DSB repair heterodimer (2):
TRITD6Av1G113310, TRITD2Bv1G086410

RPA presynaptic filament assembly factor complex (24):
TRITD1Av1G006420, TRITD1Av1G031620, TRITD1Av1G042780, TRITD1Av1G210860, TRITD1Bv1G007700, TRITD1Bv1G040390, TRITD1Bv1G046960, TRITD3Av1G079690, TRITD3Av1G086400, TRITD3Bv1G085760, TRITD3Bv1G089260, TRITD4Av1G021300, TRITD4Av1G173070, TRITD4Bv1G148680, TRITD6Av1G140050, TRITD6Av1G201000, TRITD6Av1G224960, TRITD6Bv1G137010, TRITD6Bv1G196160, TRITD6Bv1G225080, TRITD7Av1G232930, TRITD7Av1G251700, TRITD7Av1G251800, TRITD7Bv1G182330

HOP2-MND1 presynaptic filament stabilization complex (3):
TRITD4Bv1G012950, TRITD5Av1G127720, TRITD5Bv1G107300

MapMan bin: Cell cycle organisation > mitosis and meiosis > meiotic recombination > DNA strand exchange
Identifier: 13.3.5.4
Parent bin: Cell cycle organisation > mitosis and meiosis > meiotic recombination
Child terms with annotated genes: Cell cycle organisation > mitosis and meiosis > meiotic recombination > DNA strand exchange > recombinase (DMC1) (2); Cell cycle organisation > mitosis and meiosis > meiotic recombination > DNA strand exchange > DMC1-recruitment protein (BRCA2) (3); Cell cycle organisation > mitosis and meiosis > meiotic recombination > DNA strand exchange > RAD51c-XRCC3 accessory DSB repair heterodimer (2); Cell cycle organisation > mitosis and meiosis > meiotic recombination > DNA strand exchange > RPA presynaptic filament assembly factor complex (24); Cell cycle organisation > mitosis and meiosis > meiotic recombination > DNA strand exchange > HOP2-MND1 presynaptic filament stabilization complex (3)
